Organism: Urechidicola croceus. Proteins placed by automatic annotation (unreviewed entries).

Sub-pathway: heme O from protoheme
Step 1 of 1: heme o synthase (EC 2.5.1.141). Genes: ctaB (LPB138_09260, A0A1D8P8I1)
  heme b + (2E,6E)-farnesyl diphosphate + H2O = Fe(II)-heme o + diphosphate [RHEA:28070]

Pathway: heme O biosynthesis (porphyrin-containing compound metabolism) in Urechidicola croceus.
